Glycerol degradation via glycerol kinase pathway in Pseudoroseomonas cervicalis ATCC 49957

Class: Polyol metabolism. Proteins placed by automatic annotation (unreviewed entries).

Sub-pathway: sn-glycerol 3-phosphate from glycerol
Step 1 of 1: glycerol kinase (EC 2.7.1.30). Genes: glpK (HMPREF0731_0360, D5RH01)
  glycerol + ATP = sn-glycerol 3-phosphate + ADP + H(+) [RHEA:21644]
